Pathway: Bacterial secretion system - Mycoplasma struthionis
KEGG pathway mstr03070
Organism: Mycoplasma struthionis (Prokaryotes > Bacteria > Mycoplasmatota > Mycoplasma)
Genes are placed on KEGG's reference pathway by orthology. The organism may not use every step.
Only part of this genome's gene assignments is listed here.
Class: Environmental Information Processing > Membrane transport

[Genes]
  secA (EGN60_03190): preprotein translocase subunit SecA [K03070; EC 7.4.2.8]
  secG (EGN60_02535): preprotein translocase subunit SecG [K03075]
  ffh (EGN60_02700): signal recognition particle subunit SRP54 [K03106; EC 3.6.5.4]
  ftsY (EGN60_00865): fused signal recognition particle receptor [K03110]
  yidC (EGN60_01470): YidC/Oxa1 family membrane protein insertase [K03217]
